Proteasomal Pup-dependent pathway in Mycolicibacterium fluoranthenivorans

Class: Protein degradation. Proteins placed by automatic annotation (unreviewed entries).

Other members. Genes: pup (FHU31_003076, A0A1G4WBE8), prcA (FHU31_003078, A0A1G4WBF1), prcB (FHU31_003077, A0A7X5U0G0), pafA (FHU31_003080, A0A7X5U0I0), FHU31_003075 (A0A7X5ZDG4)
